# Oxidative phosphorylation - Amycolatopsis roodepoortensis
KEGG pathway aroo00190
Organism: Amycolatopsis roodepoortensis (Prokaryotes > Bacteria > Actinomycetota > Amycolatopsis)
Genes are placed on KEGG's reference pathway by orthology. The organism may not use every step.
Class: Metabolism > Energy metabolism

Reactions
Succinate + Quinone => Fumarate + Hydroquinone. Quinone + Succinate <=> Hydroquinone + Fumarate (R02164, EC 1.3.5.1). Catalysed by succinate dehydrogenase flavoprotein subunit: NQK81_10650, sdhA (NQK81_18605); succinate dehydrogenase iron-sulfur subunit: NQK81_10645, NQK81_18610; succinate dehydrogenase cytochrome b subunit: sdhC (NQK81_18595); succinate dehydrogenase membrane anchor subunit: NQK81_18600.
Ubiquinone + NADH + H+ => Ubiquinol + NAD+. Ubiquinone + NADH + H+ + 4 H+ <=> Ubiquinol + NAD+ + 4 H+ (R11945, EC 7.1.1.2). Catalysed by NADH-quinone oxidoreductase subunit A: NQK81_20230, NQK81_21475, NQK81_35275; NADH-quinone oxidoreductase subunit B: NQK81_20225; NADH-quinone oxidoreductase subunit C: NQK81_20220; NADH-quinone oxidoreductase subunit D: NQK81_20215; NADH-quinone oxidoreductase subunit E: nuoE (NQK81_20210); NADH-quinone oxidoreductase subunit F: nuoF (NQK81_20205), NQK81_44230; NADH-quinone oxidoreductase subunit G: NQK81_20200; NADH-quinone oxidoreductase subunit H: nuoH (NQK81_20195), NQK81_21485, NQK81_35265; NADH-quinone oxidoreductase subunit I: nuoI (NQK81_20190); NADH-quinone oxidoreductase subunit J: NQK81_20185, NQK81_21490, NQK81_35260; NADH-quinone oxidoreductase subunit K: nuoK (NQK81_20180); NADH-quinone oxidoreductase subunit L: nuoL (NQK81_20175), NQK81_21500, NQK81_35250; NADH-quinone oxidoreductase subunit M: NQK81_20170, NQK81_21505, NQK81_35245; NADH-quinone oxidoreductase subunit N: nuoN (NQK81_20165), NQK81_21510, NQK81_35240; NAD(P)H-quinone oxidoreductase subunit 4L: nuoK (NQK81_21495), nuoK (NQK81_35255).

Other genes on the map
NQK81_06945: NAD(P)/FAD-dependent oxidoreductase [K03885; EC 1.6.5.9]
NQK81_31225: NAD(P)/FAD-dependent oxidoreductase [K03885; EC 1.6.5.9]
NQK81_34320: FAD-dependent oxidoreductase [K03885; EC 1.6.5.9]
NQK81_38100: ubiquinol-cytochrome c reductase iron-sulfur subunit [K03890; EC 7.1.1.8]
NQK81_38105: ubiquinol-cytochrome c reductase cytochrome b subunit [K03891; EC 7.1.1.8]
NQK81_38095: cytochrome c [K03889; EC 7.1.1.8]
NQK81_08095: heme o synthase [K02257; EC 2.5.1.141]
NQK81_38050: cytochrome c oxidase subunit 4 [K27109; EC 7.1.1.9]
NQK81_38090: heme-copper oxidase subunit III [K02276; EC 7.1.1.9]
ctaD (NQK81_07205): cytochrome c oxidase subunit I [K02274; EC 7.1.1.9]
ctaD (NQK81_21440): cytochrome c oxidase subunit I [K02274; EC 7.1.1.9]
ctaD (NQK81_21520): cytochrome c oxidase subunit I [K02274; EC 7.1.1.9]
ctaD (NQK81_33270): cytochrome c oxidase subunit I [K02274; EC 7.1.1.9]
ctaD (NQK81_35230): cytochrome c oxidase subunit I [K02274; EC 7.1.1.9]
NQK81_38045: cytochrome c oxidase subunit II [K02275; EC 7.1.1.9]
NQK81_08045: COX15/CtaA family protein [K02259; EC 1.17.99.9]
NQK81_17700: cytochrome ubiquinol oxidase subunit I [K00425; EC 7.1.1.7]
NQK81_26465: cytochrome ubiquinol oxidase subunit I [K00425; EC 7.1.1.7]
cydB (NQK81_26470): cytochrome d ubiquinol oxidase subunit II [K00426; EC 7.1.1.7]
atpA (NQK81_33025): F0F1 ATP synthase subunit alpha [K02111; EC 7.1.2.2, 7.2.2.1]
atpD (NQK81_33035): F0F1 ATP synthase subunit beta [K02112; EC 7.1.2.2, 7.2.2.1]
NQK81_33030: F0F1 ATP synthase subunit gamma [K02115]
NQK81_33020: F0F1 ATP synthase subunit delta [K02113]
NQK81_33040: F0F1 ATP synthase subunit epsilon [K02114]
atpB (NQK81_33005): F0F1 ATP synthase subunit A [K02108]
NQK81_33015: F0F1 ATP synthase subunit B [K02109]
NQK81_33010: ATP F0F1 synthase subunit C [K02110]
NQK81_22765: inorganic diphosphatase [K01507; EC 3.6.1.1]
NQK81_35955: RNA degradosome polyphosphate kinase [K00937; EC 2.7.4.1]
ppk2 (NQK81_05445): polyphosphate kinase 2 [K22468; EC 2.7.4.34]

Modules complete in this genome
NADH:quinone oxidoreductase, prokaryotes (M00144)
Succinate dehydrogenase, prokaryotes (M00149)
Cytochrome bc1 complex respiratory unit (M00151)
Cytochrome c oxidase, prokaryotes (M00155)
F-type ATPase, prokaryotes and chloroplasts (M00157)
